Tricarboxylic acid cycle in Salmonella enterica subsp. enterica serovar Typhi

Class: Carbohydrate metabolism. Proteins placed by automatic annotation (unreviewed entries).

Sub-pathway: isocitrate from oxaloacetate
Step 1 of 2: citrate synthase (unknown stereospecificity) (EC 2.3.3.16); citrate (Si)-synthase (EC 2.3.3.1). Genes: gltA (t2146, Q8Z8D0)
  oxaloacetate + acetyl-CoA + H2O = citrate + CoA + H(+) [RHEA:16845]
Step 1 of 2: citrate synthase (unknown stereospecificity) (EC 2.3.3.16); citrate (Si)-synthase (EC 2.3.3.1); 2-methylcitrate synthase (EC 2.3.3.5). Genes: prpC (t2495, Q8Z904)
  oxaloacetate + acetyl-CoA + H2O = citrate + CoA + H(+) [RHEA:16845]
  propanoyl-CoA + oxaloacetate + H2O = (2S,3S)-2-methylcitrate + CoA + H(+) [RHEA:23780]
Step 2 of 2: aconitate hydratase (EC 4.2.1.3). Genes: acnA (t1625, Q8Z7D2)
  citrate = D-threo-isocitrate [RHEA:10336]
Step 2 of 2: aconitate hydratase (EC 4.2.1.3); 2-methylisocitrate dehydratase (EC 4.2.1.99). Genes: acnB (t0164, Q8Z9E6)
  citrate = D-threo-isocitrate [RHEA:10336]
  (2S,3R)-3-hydroxybutane-1,2,3-tricarboxylate = 2-methyl-cis-aconitate + H2O [RHEA:17941]

Sub-pathway: succinate from succinyl-CoA (ligase route)
Step 1 of 1: succinate--CoA ligase (ADP-forming) (EC 6.2.1.5); succinate--CoA ligase (GDP-forming) (EC 6.2.1.4). Genes: sucD (t2137, Q8Z8C5)
  succinate + ATP + CoA = succinyl-CoA + ADP + phosphate [RHEA:17661]
  GTP + succinate + CoA = succinyl-CoA + GDP + phosphate [RHEA:22120]

Sub-pathway: fumarate from succinate (eukaryal route)
Step 1 of 1: succinate dehydrogenase (EC 1.3.5.1). Genes: sdhA (t2142, Q8Z8C8)
  a quinone + succinate = fumarate + a quinol [RHEA:40523]

Not placed at a step:
Other members. Genes: sdhD (t2143, Q8XF75)
